NRP1-triggered signaling in pancreatic cancer
Danio rerio pathway, WikiPathways WP5144
This pathway was inferred from Homo sapiens pathway WP5144.gpml (WP5144_r138855) with a 90.0% conversion rate.
Classified as: pancreatic adenocarcinoma; signaling pathway; disease pathway; cancer pathway

This pathway model provides a holistic overview of the various signalling pathways which promote pancreatic cancer with the direct involvment of neuropilin 1, commonly known as NRP1. The multifaceted role of NRP1 in pancreatic ductal adenocarcinoma (PDAC) constitutes it as a promising therapeutic target for the fatal disease. The curation of the model was conducted by using the review done by Matkar et al. as a starting point and combining information gathered by several other studies investigating this particular phenomenon.

Steps of the pathway (the order is not curated; it follows the arrows of the diagram):
1. met:nrp1a:hgfb complex stimulates (LO018430.2 {P}, akt3a {P}, akt2l {P}) (PMID 26795388)
2. met:nrp1a:hgfb complex stimulates (map2k1 {P}, map2k2a {P})
3. (LO018430.2 {P}, akt3a {P}, akt2l {P}) -| cdkn1bb (PMID 31572065, 26795388)
4. cdkn1bb -| ccne1:cdk2:ccne2 complex (PMID 26795388)
5. ccne1:cdk2:ccne2 complex -> Cell proliferation Metastasis (PMID 31572065, 26795388)
6. (map2k1 {P}, map2k2a {P}) stimulates (mapk3 {P}, mapk1 {P}) (PMID 26795388, 30216699, 20104017)
7. (mapk3 {P}, mapk1 {P}) -> Cell proliferation Metastasis (PMID 30216699)
8. Zinc:slc39a4 complex stimulates mmp2 (PMID 20104017)
9. Zinc:slc39a4 complex stimulates mmp9 (PMID 20104017)
10. Zinc:slc39a4 complex stimulates VEGF Receptor; VEGF (flt1:vegfaa:nrp1a:kdr complex) (PMID 20104017)
11. VEGF Receptor; VEGF (flt1:vegfaa:nrp1a:kdr complex) stimulates (LO018430.2 {P}, akt3a {P}, akt2l {P}) (PMID 26209534)
12. VEGF Receptor; VEGF (flt1:vegfaa:nrp1a:kdr complex) stimulates ptk2ab {P}:src complex (PMID 30216699, 26795388)
13. VEGF Receptor; VEGF (flt1:vegfaa:nrp1a:kdr complex) stimulates PI3K
14. VEGF Receptor; VEGF (flt1:vegfaa:nrp1a:kdr complex) stimulates nfkb1:NFKB2:rela:relb:rel complex (PMID 30216699)
15. ptk2ab {P}:src complex stimulates bcar1 (PMID 30216699)
16. bcar1 stimulates Cell proliferation Metastasis (PMID 30216699)
17. PI3K stimulates (LO018430.2 {P}, akt3a {P}, akt2l {P})
18. PI3K -| smad2 {P}:smad4a:smad3a {P} complex
19. PI3K -> Migration, Invasion (PMID 19909241)
20. smad2 {P}:smad4a:smad3a {P} complex stimulates snai1a (PMID 31572065)
21. snai1a -| chd1 (PMID 31572065)
22. snai1a stimulates chd2 (PMID 31572065)
23. chd1 -| Epithelial-mesenchymal transition (EMT) (PMID 31572065)
24. chd2 stimulates Epithelial-mesenchymal transition (EMT) (PMID 31572065)
25. nfkb1:NFKB2:rela:relb:rel complex -| smad2 {P}:smad4a:smad3a {P} complex (PMID 30216699)
26. nfkb1:NFKB2:rela:relb:rel complex stimulates Migration, Invasion (PMID 30216699)
27. plxna2:sema3ab:plxna4:nrp1a:plxna1a complex stimulates Axon guidance (PMID 30216699)
28. plxna2:sema3ab:plxna4:nrp1a:plxna1a complex stimulates rac1a (PMID 17631638)
29. plxna2:sema3ab:plxna4:nrp1a:plxna1a complex stimulates gsk3aa (PMID 17631638)
30. plxna2:sema3ab:plxna4:nrp1a:plxna1a complex stimulates (mapk3 {P}, mapk1 {P}) (PMID 17631638)
31. nrp1a [nucleus] drives transcription or translation of nrp1a (inhibited by MiR-141; PMID 31572065)
32. egf:LO018309.1 (LOC571431):nrp1a complex stimulates (LO018430.2 {P}, akt3a {P}, akt2l {P}) (PMID 26795388)
33. egf:LO018309.1 (LOC571431):nrp1a complex stimulates (map2k1 {P}, map2k2a {P}) (PMID 26795388, 30216699, 20104017)
34. TGF-beta Receptor; TGF-beta (tgfbr1a {P}:tgfb3:TGFB1:nrp1a:tgfb2:tgfbr2a {P}:tgfbr3 {P} complex) stimulates smad2 {P}:smad4a:smad3a {P} complex (PMID 31572065, 30216699)
35. smad2 {P} stimulates (col1a2, col1a1a) (PMID 27542226)
36. smad2 {P} stimulates ccn2a (PMID 27542226)
37. smad2 {P} stimulates SNAI2 (PMID 27542226)
38. (col1a2, col1a1a) stimulates Fibrosis (PMID 27542226)
39. (col1a2, col1a1a) stimulates Epithelial-mesenchymal transition (EMT) (PMID 27542226)
40. ccn2a -| CDH5:si:dkey-237i9.8 (pecam1b) complex (PMID 27542226)
41. CDH5:si:dkey-237i9.8 (pecam1b) complex stimulates Fibrosis (PMID 27542226)
42. CDH5:si:dkey-237i9.8 (pecam1b) complex stimulates Epithelial-mesenchymal transition (EMT) (PMID 27542226)

Gene products (53): LO018430.2, rac1a, smad2, egf, nrp1a, plxna2, met, smad4a, akt3a, col1a2, snai1a, map2k1, cdh5, nfkb1, mmp9, sema3ab, plxna4, ccne1, cdk2, slc39a4, pecam1b, mapk3, cdkn1bb, chd1, mmp2, smad3a, hgfb, chd2, gsk3aa, ptk2ab, akt2l, plxna1a, LOC571431, mapk1, map2k2a, src, bcar1, tgfbr1a, tgfb3, tgfb2, tgfbr2a, tgfbr3, snai2, ccn2a, col1a1a, flt1, vegfaa, kdr, nfkb2, rela, relb, rel, ccne2

Small molecules: Zinc

Diagram labels: NRP1 regulation; Nucleus; Cell cycle regulation; EMT regulation
Literature for components:
- LO018430.2 {P}: PMID 31572065
- met: PMID 31572065, 17974973
- nrp1a: PMID 31572065
- PI3K: PMID 30216699
- cdkn1bb: PMID 31572065, 17974973
- hgfb: PMID 30216699, 17974973
References:
- Ma L et al. (2019) The miR-141/neuropilin-1 axis is associated with the clinicopathology and contributes to the growth and metastasis of pancreatic cancer. Cancer Cell Int. PMID 31572065
- Lu D et al. (2021) Architecture of the Sema3A/PlexinA4/Neuropilin tripartite complex. Nat Commun. PMID 34039996
- Li L et al. (2016) Neuropilin-1 is associated with clinicopathology of gastric cancer and contributes to cell proliferation and migration as multifunctional co-receptors. J Exp Clin Cancer Res. PMID 26795388
- Prud'homme GJ et al. (2012) Neuropilins are multifunctional coreceptors involved in tumor initiation, growth, metastasis and immunity. Oncotarget. PMID 22948112
- Matsushita A et al. (2007) Hepatocyte growth factor-mediated cell invasion in pancreatic cancer cells is dependent on neuropilin-1. Cancer Res. PMID 17974973
- Donahue T et al. (2010) The ZIP4 pathway in pancreatic cancer. Cancer Biol Ther. PMID 20104017
- Matkar PN et al. (2016) Novel regulatory role of neuropilin-1 in endothelial-to-mesenchymal transition and fibrosis in pancreatic ductal adenocarcinoma. Oncotarget. PMID 27542226
- Müller MW et al. (2007) Association of axon guidance factor semaphorin 3A with poor outcome in pancreatic cancer. Int J Cancer. PMID 17631638
- Yoshida A et al. (2015) VEGF-A/NRP1 stimulates GIPC1 and Syx complex formation to promote RhoA activation and proliferation in skin cancer cells. Biol Open. PMID 26209534
- Zachary IC et al. (2009) The role of neuropilins in cell signalling. Biochem Soc Trans. PMID 19909241
- Zhu H et al. (2018) Neuropilin-1 regulated by miR-320 contributes to the growth and metastasis of cholangiocarcinoma cells. Liver Int. PMID 28618167
- Matkar PN et al. (2018) Jack of many trades: Multifaceted role of neuropilins in pancreatic cancer. Cancer Med. PMID 30216699